Organism: Salmonella enterica subsp. arizonae serovar 62:z4,z23:-. Proteins placed by automatic annotation (unreviewed entries).

Sub-pathway: 2-amino-4-hydroxy-6-hydroxymethyl-7,8-dihydropteridine diphosphate from 7,8-dihydroneopterin triphosphate
Step 3 of 4: dihydroneopterin aldolase (EC 4.1.2.25); 7,8-dihydroneopterin epimerase (EC 5.1.99.8). Genes: SARI_04423 (A9MPV7)
  7,8-dihydroneopterin = 6-hydroxymethyl-7,8-dihydropterin + glycolaldehyde [RHEA:10540]
  7,8-dihydroneopterin = 7,8-dihydromonapterin [RHEA:45328]

Sub-pathway: 7,8-dihydrofolate from 2-amino-4-hydroxy-6-hydroxymethyl-7,8-dihydropteridine diphosphate and 4-aminobenzoate
Step 1 of 2: dihydropteroate synthase (EC 2.5.1.15). Genes: SARI_04330 (A9MP30)
  (7,8-dihydropterin-6-yl)methyl diphosphate + 4-aminobenzoate = 7,8-dihydropteroate + diphosphate [RHEA:19949]
Step 2 of 2: tetrahydrofolate synthase (EC 6.3.2.17); dihydrofolate synthase (EC 6.3.2.12). Genes: SARI_00534 (A9MJ60)
  (6S)-5,6,7,8-tetrahydrofolyl-(gamma-L-Glu)(n) + L-glutamate + ATP = (6S)-5,6,7,8-tetrahydrofolyl-(gamma-L-Glu)(n+1) + ADP + phosphate + H(+) [RHEA:10580]
  7,8-dihydropteroate + L-glutamate + ATP = 7,8-dihydrofolate + ADP + phosphate + H(+) [RHEA:23584]
  (6R)-5,10-methylenetetrahydrofolyl-(gamma-L-Glu)(n) + L-glutamate + ATP = (6R)-5,10-methylenetetrahydrofolyl-(gamma-L-Glu)(n+1) + ADP + phosphate + H(+) [RHEA:51912]
  10-formyltetrahydrofolyl-(gamma-L-Glu)(n) + L-glutamate + ATP = 10-formyltetrahydrofolyl-(gamma-L-Glu)(n+1) + ADP + phosphate + H(+) [RHEA:51904]

Sub-pathway: 5,6,7,8-tetrahydrofolate from 7,8-dihydrofolate
Step 1 of 1: dihydrofolate reductase (EC 1.5.1.3). Genes: SARI_02917 (A9MQG5)
  (6S)-5,6,7,8-tetrahydrofolate + NADP(+) = 7,8-dihydrofolate + NADPH + H(+) [RHEA:15009]

Not placed at a step:
Other members. Genes: SARI_02814 (A9MPM0)

Pathway: tetrahydrofolate biosynthesis (cofactor biosynthesis) in Salmonella enterica subsp. arizonae serovar 62:z4,z23:-.
